Pathway: Aminoacyl-tRNA biosynthesis - Skermania pinensis
KEGG pathway spin00970
Organism: Skermania pinensis (Prokaryotes > Bacteria > Actinomycetota > Skermania)
Derived from the reference map by orthology, which does not show that the pathway is active here.
Class: Genetic Information Processing > Translation

Reactions:
* L-Tyrosine => L-Tyrosyl-tRNA(Tyr). ATP + L-Tyrosine + tRNA(Tyr) <=> AMP + Diphosphate + L-Tyrosyl-tRNA(Tyr) (R02918, EC 6.1.1.1). Catalysed by tyrosyl-tRNA synthetase: tyrS (KV203_11110).
* L-Alanine => L-Alanyl-tRNA. ATP + L-Alanine + tRNA(Ala) <=> AMP + Diphosphate + L-Alanyl-tRNA (R03038, EC 6.1.1.7). Catalysed by alanyl-tRNA synthetase: alaS (KV203_09160).
* L-Arginine => L-Arginyl-tRNA(Arg). ATP + L-Arginine + tRNA(Arg) <=> AMP + Diphosphate + L-Arginyl-tRNA(Arg) (R03646, EC 6.1.1.19). Catalysed by arginyl-tRNA synthetase: argS (KV203_04945).
* L-Asparaginyl-tRNA(Asn) => L-Aspartyl-tRNA(Asn). L-Asparaginyl-tRNA(Asn) + L-Glutamate + Orthophosphate + ADP <=> L-Aspartyl-tRNA(Asn) + L-Glutamine + ATP + H2O (R04212, EC 6.3.5.6). Catalysed by aspartyl-tRNA(Asn)/glutamyl-tRNA(Gln) amidotransferase subunit A: gatA (KV203_12510); aspartyl-tRNA(Asn)/glutamyl-tRNA(Gln) amidotransferase subunit B: gatB (KV203_12485); aspartyl-tRNA(Asn)/glutamyl-tRNA(Gln) amidotransferase subunit C: gatC (KV203_12515).
* L-Cysteine => L-Cysteinyl-tRNA(Cys). ATP + L-Cysteine + tRNA(Cys) <=> AMP + Diphosphate + L-Cysteinyl-tRNA(Cys) (R03650, EC 6.1.1.16). Catalysed by cysteinyl-tRNA synthetase: cysS (KV203_17720).
* L-Glutamine => Glutaminyl-tRNA. ATP + L-Glutamine + tRNA(Gln) <=> AMP + Diphosphate + Glutaminyl-tRNA (R03652, EC 6.1.1.18). Catalysed by glutaminyl-tRNA synthetase: KV203_04000.
* Glutaminyl-tRNA => L-Glutamyl-tRNA(Gln). Glutaminyl-tRNA + L-Glutamate + Orthophosphate + ADP <=> L-Glutamyl-tRNA(Gln) + L-Glutamine + ATP + H2O (R03905, EC 6.3.5.7). Catalysed by aspartyl-tRNA(Asn)/glutamyl-tRNA(Gln) amidotransferase subunit A: gatA; aspartyl-tRNA(Asn)/glutamyl-tRNA(Gln) amidotransferase subunit B: gatB; aspartyl-tRNA(Asn)/glutamyl-tRNA(Gln) amidotransferase subunit C: gatC.
* Glycine => Glycyl-tRNA(Gly). ATP + Glycine + tRNA(Gly) <=> AMP + Diphosphate + Glycyl-tRNA(Gly) (R03654, EC 6.1.1.14). Catalysed by glycyl-tRNA synthetase: KV203_06230.
* L-Histidine => L-Histidyl-tRNA(His). ATP + L-Histidine + tRNA(His) <=> AMP + Diphosphate + L-Histidyl-tRNA(His) (R03655, EC 6.1.1.21). Catalysed by histidyl-tRNA synthetase: hisS (KV203_09070).
* L-Isoleucine => L-Isoleucyl-tRNA(Ile). ATP + L-Isoleucine + tRNA(Ile) <=> AMP + Diphosphate + L-Isoleucyl-tRNA(Ile) (R03656, EC 6.1.1.5). Catalysed by isoleucyl-tRNA synthetase: ileS (KV203_07095).
* L-Leucine => L-Leucyl-tRNA. ATP + L-Leucine + tRNA(Leu) <=> AMP + Diphosphate + L-Leucyl-tRNA (R03657, EC 6.1.1.4). Catalysed by leucyl-tRNA synthetase: leuS (KV203_19275).
* L-Lysine => L-Lysyl-tRNA. ATP + L-Lysine + tRNA(Lys) <=> AMP + Diphosphate + L-Lysyl-tRNA (R03658, EC 6.1.1.6). Catalysed by lysyl-tRNA synthetase, class II: lysX (KV203_00375), lysS (KV203_17795).
* L-Methionine => L-Methionyl-tRNA. ATP + L-Methionine + tRNA(Met) <=> AMP + Diphosphate + L-Methionyl-tRNA (R03659, EC 6.1.1.10). Catalysed by methionyl-tRNA synthetase: metG (KV203_14620).
* L-Methionyl-tRNA + 10-Formyltetrahydrofolate <=> Tetrahydrofolate + N-Formylmethionyl-tRNA (R03940, EC 2.1.2.9). Catalysed by methionyl-tRNA formyltransferase: fmt (KV203_09325), KV203_18970.
* L-Phenylalanine => L-Phenylalanyl-tRNA(Phe). ATP + L-Phenylalanine + tRNA(Phe) <=> AMP + Diphosphate + L-Phenylalanyl-tRNA(Phe) (R03660, EC 6.1.1.20). Catalysed by phenylalanyl-tRNA synthetase alpha chain: pheS (KV203_11230); phenylalanyl-tRNA synthetase beta chain: pheT (KV203_11225).
* L-Proline => L-Prolyl-tRNA(Pro). ATP + L-Proline + tRNA(Pro) <=> AMP + Diphosphate + L-Prolyl-tRNA(Pro) (R03661, EC 6.1.1.15). Catalysed by prolyl-tRNA synthetase: KV203_11855.
* L-Serine => L-Seryl-tRNA(Ser). ATP + L-Serine + tRNA(Ser) <=> AMP + Diphosphate + L-Seryl-tRNA(Ser) (R03662, EC 6.1.1.11). Catalysed by seryl-tRNA synthetase: serS (KV203_00655).
* L-Threonine => L-Threonyl-tRNA(Thr). ATP + L-Threonine + tRNA(Thr) <=> AMP + Diphosphate + L-Threonyl-tRNA(Thr) (R03663, EC 6.1.1.3). Catalysed by threonyl-tRNA synthetase: thrS (KV203_08895).
* L-Tryptophan => L-Tryptophanyl-tRNA(Trp). ATP + L-Tryptophan + tRNA(Trp) <=> AMP + Diphosphate + L-Tryptophanyl-tRNA(Trp) (R03664, EC 6.1.1.2). Catalysed by tryptophanyl-tRNA synthetase: trpS (KV203_16115).
* L-Valine => L-Valyl-tRNA(Val). ATP + L-Valine + tRNA(Val) <=> AMP + Diphosphate + L-Valyl-tRNA(Val) (R03665, EC 6.1.1.9). Catalysed by valyl-tRNA synthetase: KV203_05910.
* L-Aspartate => L-Aspartyl-tRNA(Asp). tRNA(Asp) + L-Aspartate + ATP <=> L-Aspartyl-tRNA(Asp) + Diphosphate + AMP (R05577, EC 6.1.1.12). Catalysed by aspartyl-tRNA synthetase: aspS (KV203_09130).
* L-Glutamate => L-Glutamyl-tRNA(Glu). tRNA(Glu) + L-Glutamate + ATP <=> L-Glutamyl-tRNA(Glu) + Diphosphate + AMP (R05578, EC 6.1.1.17). Catalysed by glutamyl-tRNA synthetase: gluQRS (KV203_01370), gltX (KV203_12425).
* L-Serine => L-Seryl-tRNA(Sec). ATP + L-Serine + tRNA(Sec) <=> AMP + Diphosphate + L-Seryl-tRNA(Sec) (R08218, EC 6.1.1.11). Catalysed by seryl-tRNA synthetase: serS.

Other genes on the map:
* KV203_15115: tRNA-Ala [K14218]
* KV203_12830: tRNA-Ala [K14218]
* KV203_00060: tRNA-Ala [K14218]
* KV203_01165: tRNA-Arg [K14219]
* KV203_13240: tRNA-Arg [K14219]
* KV203_04930: tRNA-Arg [K14219]
* KV203_06260: tRNA-Asn [K14220]
* KV203_16570: tRNA-Asp [K14221]
* KV203_07925: tRNA-Cys [K14222]
* KV203_14440: tRNA-Gln [K14223]
* KV203_12420: tRNA-Gln [K14223]
* KV203_12415: tRNA-Glu [K14224]
* KV203_16610: tRNA-Glu [K14224]
* KV203_05860: tRNA-Gly [K14225]
* KV203_18680: tRNA-Gly [K14225]
* KV203_07920: tRNA-Gly [K14225]
* KV203_13305: tRNA-His [K14226]
* KV203_00055: tRNA-Ile [K14227]
* KV203_14285: tRNA-Leu [K14228]
* KV203_09875: tRNA-Leu [K14228]
* KV203_00275: tRNA-Leu [K14228]
* KV203_05255: tRNA-Leu [K14228]
* KV203_05725: tRNA-Lys [K14229]
* KV203_16620: tRNA-Lys [K14229]
* KV203_03395: tRNA-Met [K14230]
* KV203_06315: tRNA-Ile [K14230]
* KV203_13060: tRNA-Met [K14230]
* KV203_16565: tRNA-Phe [K14231]
* KV203_10960: tRNA-Pro [K14232]
* KV203_01705: tRNA-Pro [K14232]
* KV203_05865: tRNA-Pro [K14232]
* KV203_01115: tRNA-Ser [K14233]
* KV203_01310: tRNA-Ser [K14233]
* KV203_01160: tRNA-Ser [K14233]
* KV203_01395: tRNA-Ser [K14233]
* KV203_03390: tRNA-Thr [K14234]
* KV203_01880: tRNA-Thr [K14234]
* KV203_17025: tRNA-Thr [K14234]
* KV203_03410: tRNA-Trp [K14235]
* KV203_03385: tRNA-Tyr [K14236]
* KV203_07910: tRNA-Val [K14237]
* KV203_07930: tRNA-Val [K14237]
